One subsystem of EMBL GEMs Pusillimonas noertemannii BS8, a genome-scale metabolic model of Pusillimonas noertemannii BS8: 3 reactions and 6 genes.
The model file names no subsystems; reactions are grouped by the subsystem or pathway that their identifiers have in BiGG, VMH, KEGG or MetaCyc, so a group may be only a fragment of its pathway.

reaction | equation | compartment | EC | gene rule | PMID
Betaine-aldehyde dehydrogenase | Betaine aldehyde + H2O + NAD+ -> Glycine betaine + 2 H+ + NADH | cytosol | 1.2.1.8 | WP_017523433.1 or WP_017524451.1 or WP_017524814.1 or WP_017525661.1 | -
Glycine-cleavage complex | Glycine + H+ + Lipoylprotein -> CO2 + S Aminomethyldihydrolipoylprotein | cytosol | 1.4.4.2 | WP_017523913.1 | -
SER AL | L-Serine -> H+ + Pyruvate + Ammonia | cytosol | 4.3.1.19 | WP_017524880.1 | -

Subsystem: Glycine, serine and threonine metabolism